Pathway: Pantothenate and CoA biosynthesis - Erwinia billingiae
KEGG pathway ebi00770
Organism: Erwinia billingiae (Prokaryotes > Bacteria > Enterobacteria > Erwinia)
Genes are placed on KEGG's reference pathway by orthology. The organism may not use every step.
Class: Metabolism > Metabolism of cofactors and vitamins

[Pantothenate biosynthesis, valine/L-aspartate => pantothenate (module M00119, complete in this genome)]
Step 1: L-Valine <=> 3-Methyl-2-oxobutanoic acid. L-Valine + 2-Oxoglutarate <=> 3-Methyl-2-oxobutanoic acid + L-Glutamate (R01214, EC 2.6.1.42). Catalysed by branched-chain amino acid aminotransferase: ilvE (EbC_01850).
Step 2: 3-Methyl-2-oxobutanoic acid => 2-Dehydropantoate. 5,10-Methylenetetrahydrofolate + 3-Methyl-2-oxobutanoic acid + H2O <=> Tetrahydrofolate + 2-Dehydropantoate (R01226, EC 2.1.2.11). Catalysed by 3-methyl-2-oxobutanoate hydroxymethyltransferase: panB (EbC_07840).
Step 3: 2-Dehydropantoate <=> (R)-Pantoate. (R)-Pantoate + NADP+ <=> 2-Dehydropantoate + NADPH + H+ (R02472, EC 1.1.1.169). Catalysed by 2-dehydropantoate 2-reductase: EbC_03420, panE (EbC_09960), EbC_21390.
Step 4: New starting compound: L-Aspartate => beta-Alanine. L-Aspartate <=> beta-Alanine + CO2 (R00489, EC 4.1.1.11). Catalysed by aspartate 1-decarboxylase: panD (EbC_07820).
Step 5: (R)-Pantoate + beta-Alanine => Pantothenate. ATP + (R)-Pantoate + beta-Alanine <=> AMP + Diphosphate + Pantothenate (R02473, EC 6.3.2.1). Catalysed by pantoate--beta-alanine ligase: panC (EbC_07830).

[Coenzyme A biosynthesis, pantothenate => CoA (module M00120, complete in this genome)]
Step 1: Pantothenate => D-4'-Phosphopantothenate. ATP + Pantothenate <=> ADP + D-4'-Phosphopantothenate (R03018, EC 2.7.1.33). Catalysed by type I pantothenate kinase: coaA (EbC_02510).
Step 2: D-4'-Phosphopantothenate => (R)-4'-Phosphopantothenoyl-L-cysteine. CTP + D-4'-Phosphopantothenate + L-Cysteine <=> CMP + Diphosphate + (R)-4'-Phosphopantothenoyl-L-cysteine (R04231, EC 6.3.2.5). Catalysed by phosphopantothenoylcysteine decarboxylase / phosphopantothenate---cysteine ligase: dfp (EbC_00600).
Step 3: (R)-4'-Phosphopantothenoyl-L-cysteine => Pantetheine 4'-phosphate. (R)-4'-Phosphopantothenoyl-L-cysteine <=> Pantetheine 4'-phosphate + CO2 (R03269, EC 4.1.1.36). Catalysed by phosphopantothenoylcysteine decarboxylase / phosphopantothenate---cysteine ligase: dfp.
Step 4: Pantetheine 4'-phosphate <=> Dephospho-CoA. ATP + Pantetheine 4'-phosphate <=> Diphosphate + Dephospho-CoA (R03035, EC 2.7.7.3). Catalysed by pantetheine-phosphate adenylyltransferase: coaD (EbC_00650).
Step 5: Dephospho-CoA => CoA. ATP + Dephospho-CoA <=> ADP + CoA (R00130, EC 2.7.1.24). Catalysed by dephospho-CoA kinase: coaE (EbC_07340).

[Further reactions]
* 3-Aminopropanal => beta-Alanine. 3-Aminopropanal + NAD+ + H2O <=> beta-Alanine + NADH + H+ (R00904, EC 1.2.1.3). Catalysed by aldehyde dehydrogenase (NAD+): EbC_28360.
* Pantetheine 4'-phosphate <=> Dephospho-CoA. Dephospho-CoA + H2O <=> Pantetheine 4'-phosphate + AMP (R03036, EC 3.6.1.9). Catalysed by nucleoside triphosphate diphosphatase: mazG (EbC_35460).
* CoA + Apo-[acyl-carrier protein] => Acyl-carrier protein + Adenosine 3',5'-bisphosphate. CoA + Apo-[acyl-carrier protein] <=> Adenosine 3',5'-bisphosphate + Acyl-carrier protein (R01625, EC 2.7.8.7). Catalysed by holo-[acyl-carrier protein] synthase: acpS (EbC_34080).
* Acyl-carrier protein => Pantetheine 4'-phosphate + Apo-[acyl-carrier protein]. Acyl-carrier protein + H2O <=> Pantetheine 4'-phosphate + Apo-[acyl-carrier protein] (R01623, EC 3.1.4.14). Catalysed by acyl carrier protein phosphodiesterase: acpH (EbC_09750).
* Pyruvate => (S)-2-Acetolactate. (S)-2-Acetolactate + CO2 <=> 2 Pyruvate (R00226, EC 2.2.1.6). Catalysed by acetolactate synthase I/II/III large subunit: budB (EbC_00140), ilvG (EbC_01840), ilvI (EbC_07080); acetolactate synthase I/III small subunit: ilvH (EbC_07090).
* (S)-2-Acetolactate => (R)-2,3-Dihydroxy-3-methylbutanoate. (R)-2,3-Dihydroxy-3-methylbutanoate + NADP+ <=> (S)-2-Acetolactate + NADPH + H+ (R04439, EC 1.1.1.86). Catalysed by ketol-acid reductoisomerase: ilvC (EbC_01890).
* (R)-2,3-Dihydroxy-3-methylbutanoate => 3-Methyl-2-oxobutanoic acid. (R)-2,3-Dihydroxy-3-methylbutanoate <=> 3-Methyl-2-oxobutanoic acid + H2O (R04441, EC 4.2.1.9). Catalysed by dihydroxy-acid dehydratase: ilvD (EbC_01860).
* Pantetheine => Pantetheine 4'-phosphate. ATP + Pantetheine <=> ADP + Pantetheine 4'-phosphate (R02971, EC 2.7.1.33). Catalysed by type I pantothenate kinase: coaA.
* N-((R)-Pantothenoyl)-L-cysteine => (R)-4'-Phosphopantothenoyl-L-cysteine. ATP + N-((R)-Pantothenoyl)-L-cysteine <=> ADP + (R)-4'-Phosphopantothenoyl-L-cysteine (R04391, EC 2.7.1.33). Catalysed by type I pantothenate kinase: coaA.

[Modules complete in this genome]
* Valine/isoleucine biosynthesis, pyruvate => valine / 2-oxobutanoate => isoleucine (M00019)
* Pantothenate biosynthesis, valine/L-aspartate => pantothenate (M00119)
* Coenzyme A biosynthesis, pantothenate => CoA (M00120)
